# Riok2
Organism: Mus musculus (translated from human by orthology)
Evidence: text mining, prediction, high-throughput screens or automatic expansion of pathway diagrams; not curated as such by hand
Identifier: Q9CQS5
Protein name: Serine/threonine-protein kinase RIO2

Text-mined or predicted regulation:
1. Egf (Pro-epidermal growth factor) acts on Riok2 [BEL-Large-Corpus; PMID 17081983]
2. Transcription factors without a cited paper, each regulates transcription of Riok2: Cebpa, Ctcf, E2f1, Ets1, Fos, Foxa1, Runx1, Sox2, Stat1, Tfap2c [PAZAR, DoRothEA confidence D]; Ep300, Max, Nrf1 [ENCODE-proximal]
3. Phosphorylation at Ser337 by Egf [BEL-Large-Corpus; PMID 17081983]